CTP biosynthesis via de novo pathway in Martinezella lusitana

Class: Pyrimidine metabolism. Proteins placed by automatic annotation (unreviewed entries).

Sub-pathway: UDP from UMP (UMPK route)
Step 1 of 1: UMP kinase (EC 2.7.4.22). Genes: pyrH (GA0061101_105180, A0A1C3VFJ5), pyrH (GR212_07610, A0A6L9U5H2), pyrH (GGD46_004834, A0A7X0IXG7)
  UMP + ATP = UDP + ADP [RHEA:24400]

Sub-pathway: CTP from UDP
Step 2 of 2: CTP synthase (glutamine hydrolyzing) (EC 6.3.4.2). Genes: pyrG (GA0061101_105329, A0A1C3VI60), pyrG (GR212_34520, A0A6L9UH01), pyrG (GGD46_006066, A0A7X0IX08)
  UTP + L-glutamine + ATP + H2O = CTP + L-glutamate + ADP + phosphate + 2 H(+) [RHEA:26426]
  L-glutamine + H2O = L-glutamate + NH4(+) [RHEA:15889]
  UTP + NH4(+) + ATP = CTP + ADP + phosphate + 2 H(+) [RHEA:16597]
